Organism: Marinicauda pacifica. Proteins placed by automatic annotation (unreviewed entries).

Member: thymidylate synthase (EC 2.1.1.45). Genes: thyA (E5162_13165, A0A4S2H833)
  dUMP + (6R)-5,10-methylene-5,6,7,8-tetrahydrofolate = 7,8-dihydrofolate + dTMP [RHEA:12104]

Pathway: dTTP biosynthesis (pyrimidine metabolism) in Marinicauda pacifica.
